Asparagine biosynthesis in Terriglobus roseus DSM 18391

Genome GCF_000265425.1 (Acidobacteriota); 1 of 2 orthologous groups present.

- AsnB, Asparagine synthetase B (glutamine-hydrolyzing) (COG0367; EC 6.3.5.4): TERRO_RS05450 (WP_014785002.1, 631 aa), TERRO_RS09520 (WP_157178310.1, 636 aa)
Not found in this genome: AsnA (COG2502)
